Complex: Predicted complex BMPR1A-IFNGR1-IFNLR1-MYRF and others
Organism: Homo sapiens
Complex Portal accession: CPX-26091

Components:
IFNGR1 (Interferon gamma receptor 1, UniProt P15260)
BMPR1A (Bone morphogenetic protein receptor type-1A, UniProt P36894)
IFNLR1 (Interferon lambda receptor 1, UniProt Q8IU57)
SUSD6 (Sushi domain-containing protein 6, UniProt Q92537)
MYRF (Myelin regulatory factor, UniProt Q9Y2G1)

Evidence: machine learning method evidence used in automatic assertion (ECO:0008004)